Organism: Ferruginivarius sediminum. Proteins placed by automatic annotation (unreviewed entries).

Sub-pathway: iminoaspartate from L-aspartate (oxidase route)
Step 1 of 1: L-aspartate oxidase (EC 1.4.3.16). Genes: DRB17_15910 (A0A369T6H1)
  L-aspartate + O2 = iminosuccinate + H2O2 [RHEA:25876]

Sub-pathway: nicotinate D-ribonucleotide from nicotinate
Step 1 of 1: nicotinate phosphoribosyltransferase (EC 6.3.4.21). Genes: DRB17_04020 (A0A369TGE8)
  5-phospho-alpha-D-ribose 1-diphosphate + nicotinate + ATP + H2O = nicotinate beta-D-ribonucleotide + ADP + phosphate + diphosphate [RHEA:36163]

Sub-pathway: quinolinate from iminoaspartate
Step 1 of 1: quinolinate synthase (EC 2.5.1.72). Genes: nadA (DRB17_15905, A0A369TD25)
  iminosuccinate + dihydroxyacetone phosphate = quinolinate + phosphate + 2 H2O + H(+) [RHEA:25888]

Sub-pathway: nicotinate D-ribonucleotide from quinolinate
Step 1 of 1: nicotinate-nucleotide diphosphorylase (carboxylating) (EC 2.4.2.19). Genes: DRB17_15915 (A0A369T9G7)
  nicotinate beta-D-ribonucleotide + CO2 + diphosphate = quinolinate + 5-phospho-alpha-D-ribose 1-diphosphate + 2 H(+) [RHEA:12733]

Sub-pathway: deamido-NAD(+) from nicotinate D-ribonucleotide
Step 1 of 1: nicotinate-nucleotide adenylyltransferase (EC 2.7.7.18). Genes: nadD (DRB17_14540, A0A369T9E9)
  nicotinate beta-D-ribonucleotide + ATP + H(+) = deamido-NAD(+) + diphosphate [RHEA:22860]

Sub-pathway: NAD(+) from deamido-NAD(+) (L-Gln route)
Step 1 of 1: NAD(+) synthase (glutamine-hydrolyzing) (EC 6.3.5.1). Genes: nadE (DRB17_11720, A0A369TBP7)
  deamido-NAD(+) + L-glutamine + ATP + H2O = L-glutamate + AMP + diphosphate + NAD(+) + H(+) [RHEA:24384]

Pathway: NAD(+) biosynthesis (cofactor biosynthesis) in Ferruginivarius sediminum.
